Protein sumoylation in Zonotrichia albicollis

Class: Protein modification. Proteins placed by automatic annotation (unreviewed entries).

Other members. Genes: PIAS2 (A0A8D2M6Z0), ENSZALG00000006271.1 (A0A8D2MFI9), UBA2 (A0A8D2NFU8), LOC102072003 (A0A8D2NK16), NSMCE2 (A0A8D2QHW8)
